Translation factors in Bermanella marisrubri RED65

Genome GCF_012295615.1 (Gammaproteobacteria); 12 of 21 orthologous groups present.

- SUI1, Translation initiation factor 1 (eIF-1/SUI1) (COG0023): HF888_RS11300 (WP_007017428.1, 112 aa)
- TufA, Translation elongation factor EF-Tu, a GTPase (COG0050): HF888_RS14495 (WP_007018319.1, 407 aa)
- Pth, Peptidyl-tRNA hydrolase (COG0193; EC 3.1.1.29): HF888_RS02500 (WP_007018737.1, 195 aa)
- PrfA, Protein chain release factor RF1 (COG0216): HF888_RS02540 (WP_007018744.1, 363 aa)
- Efp, Translation elongation factor P (EF-P)/translation initiation factor 5A (eIF-5A) (COG0231): HF888_RS10985 (WP_007017377.1, 188 aa), HF888_RS14885 (WP_007018394.1, 190 aa)
- Tsf, Translation elongation factor EF-Ts (COG0264): HF888_RS05085 (WP_007016254.1, 279 aa)
- InfC, Translation initiation factor IF-3 (COG0290): HF888_RS10180 (WP_083771887.1, 179 aa)
- InfA, Translation initiation factor IF-1 (COG0361): HF888_RS07880 (WP_007017783.1, 72 aa)
- FusA, Translation elongation factor EF-G, a GTPase (COG0480): HF888_RS01585 (WP_007017857.1, 694 aa), HF888_RS14500 (WP_007018320.1, 697 aa)
- InfB, Translation initiation factor IF-2, a GTPase (COG0532): HF888_RS12880 (WP_007016558.1, 793 aa)
- PrfB, Protein chain release factor PrfB (COG1186): HF888_RS04540 (WP_207798151.1, 364 aa), HF888_RS04685 (WP_007019053.1, 137 aa)
- PrfC, Peptide chain release factor RF-3 (COG4108): HF888_RS02885 (WP_007016500.1, 526 aa)
Not found in this genome: SUI2 (COG1093), GCD2 (COG1184), eRF1 (COG1503), GCD7 (COG1601), TIF6 (COG1976), EFB1 (COG2092), SelB (COG3276), TEF1 (COG5256), GCD11 (COG5257)
